Quorum sensing - Methylophilus medardicus
KEGG pathway mmec02024
Organism: Methylophilus medardicus (Prokaryotes > Bacteria > Betaproteobacteria > Methylophilus)
Genes are placed on KEGG's reference pathway by orthology. The organism may not use every step.
Only part of this genome's gene assignments is listed here.
Class: Cellular Processes > Cellular community - prokaryotes

## Genes
* ribA (FIU01_07710): GTP cyclohydrolase II [K01497; EC 3.5.4.25]
* FIU01_06640: 3-deoxy-7-phosphoheptulonate synthase [K01626; EC 2.5.1.54]
* flhC (FIU01_06170): flagellar transcriptional activator FlhC [K02402]
* flhD (FIU01_06165): flagellar transcriptional activator FlhD [K02403]
* secA (FIU01_02315): preprotein translocase subunit SecA [K03070; EC 7.4.2.8]
* secB (FIU01_02745): preprotein translocase subunit SecB [K03071]
* secE (FIU01_01630): preprotein translocase subunit SecE [K03073]
* secG (FIU01_04230): preprotein translocase subunit SecG [K03075]
* secY (FIU01_01795): preprotein translocase subunit SecY [K03076]
* ftsY (FIU01_03385): fused signal recognition particle receptor [K03110]
* yajC (FIU01_02435): preprotein translocase subunit YajC [K03210]
* yidC (FIU01_12335): YidC/Oxa1 family membrane protein insertase [K03217]
* hfq (FIU01_05540): host factor-I protein [K03666]
* ribD (FIU01_08880): diaminohydroxyphosphoribosylaminopyrimidine deaminase / 5-amino-6-(5-phosphoribosylamino)uracil reductase [K11752; EC 3.5.4.26, 1.1.1.193]
* FIU01_05375: ABC transporter ATP-binding protein [K15583]
* FIU01_00780: efflux transporter outer membrane subunit [K18139]
* FIU01_09835: efflux transporter outer membrane subunit [K18139]
